Organism: Chenopodium quinoa
Source: MapMan bin assignment (PLAZA 5.0)

Genes assigned to this bin (2):
- LOC110689178 (lipid phosphate phosphatase delta-like)
- LOC110704813 (lipid phosphate phosphatase delta-like)

MapMan bin: Lipid metabolism > sphingolipid biosynthesis > sphingoid long-chain base phosphate phosphatase
Identifier: 5.4.9
Parent bin: Lipid metabolism > sphingolipid biosynthesis
